Minicystis-rosea (paromita98/RECONSTRUCTION-OF-GENOME-SCALE-METABOLIC-MODEL): 1,2-propanediol biosynthesis from lactate (engineered)
Organism: Minicystis rosea
6 reactions and 6 genes.

1. lactoyl-CoA:propanoate CoA-transferase (rxn01056_c0), EC 2.8.3.1
   Propionate + Lactoyl-CoA ⇌ H+ + L-Lactate + Propionyl-CoA  (cytosol)
   Genes: NZ_CP016211_1_2270109_2268586

2. Acetyl-CoA:propanoate CoA-transferase (rxn00677_c0), EC 2.8.3.1
   Acetyl-CoA + Propionate ⇌ Acetate + Propionyl-CoA  (cytosol)
   Genes: NZ_CP016211_1_2270109_2268586

3. rxn03798 (rxn03798_c0), EC 2.8.3.1
   Acetate + Lactoyl-CoA ⇌ H+ + L-Lactate + Acetyl-CoA  (cytosol)
   Genes: NZ_CP016211_1_2270109_2268586

4. Propane-1,2-diol:NADP+ oxidoreductase (rxn01617_c0), EC 1.1.1.55
   NADP + 1,2-Propanediol ⇌ H+ + NADPH + L-Lactaldehyde  (cytosol)
   Genes: NZ_CP016211_1_14746167_14745130 or NZ_CP016211_1_1735056_1736078 or NZ_CP016211_1_7099218_7100222 or NZ_CP016211_1_7223463_7222432

5. Propane-1,2-diol:NAD+ 1-oxidoreductase (rxn15345_c0), EC 1.1.1.55
   NADP + (2S)-propane-1,2-diol ⇌ H+ + NADPH + L-Lactaldehyde  (cytosol)
   Genes: NZ_CP016211_1_14617709_14618524 or NZ_CP016211_1_14746167_14745130 or NZ_CP016211_1_1735056_1736078 or NZ_CP016211_1_7099218_7100222 or NZ_CP016211_1_7223463_7222432

6. Propane-1,2-diol:NAD+ 1-oxidoreductase (rxn01879_c0), EC 1.1.1.55
   NADP + 1,2-Propanediol ⇌ H+ + NADPH + Lactaldehyde  (cytosol)
   Genes: NZ_CP016211_1_14617709_14618524 or NZ_CP016211_1_14746167_14745130 or NZ_CP016211_1_1735056_1736078 or NZ_CP016211_1_7099218_7100222 or NZ_CP016211_1_7223463_7222432

Genes: NZ_CP016211_1_2270109_2268586, NZ_CP016211_1_14746167_14745130, NZ_CP016211_1_1735056_1736078, NZ_CP016211_1_7099218_7100222, NZ_CP016211_1_7223463_7222432, NZ_CP016211_1_14617709_14618524